DSC2
Organism: Pan troglodytes

Receptors in cell-cell communication lists:
DSC2: listed by ConnectomeDB2025; inferred from the human pair; PMID 21098030
DSG1: listed by ConnectomeDB2025; inferred from the human pair; PMID 27298358
DSG2: listed by ConnectomeDB2025; inferred from the human pair; PMID 27298358
DSG3: listed by ConnectomeDB2025; inferred from the human pair; PMID 27298358
DSG4: listed by ConnectomeDB2025; inferred from the human pair; PMID 27298358